Pathway: Pentose phosphate pathway - Halolamina sp. CBA1230
KEGG pathway haln00030
Organism: Halolamina sp. CBA1230 (Prokaryotes > Archaea > Methanobacteriota > Halolamina)
The steps and any description are KEGG's general ones. This genome's genes are matched to them by orthology.
Only part of this genome's gene assignments is listed here.
Class: Metabolism > Carbohydrate metabolism

## Pentose phosphate pathway, oxidative phase, glucose-6P => ribulose-5P (module M00006, partly present)
1) beta-D-Glucose 6-phosphate => D-Glucono-1,5-lactone 6-phosphate. Reaction R02736 or R10907.
2) D-Glucono-1,5-lactone 6-phosphate => 6-Phospho-D-gluconate. Reaction R02035.
3) 6-Phospho-D-gluconate => D-Ribulose 5-phosphate. 6-Phospho-D-gluconate + NADP+ <=> D-Ribulose 5-phosphate + CO2 + NADPH + H+ (R01528, EC 1.1.1.44). Catalysed by 6-phosphogluconate dehydrogenase: gnd (B4589_007080). Alternatively: 6-Phospho-D-gluconate + NAD+ <=> D-Ribulose 5-phosphate + CO2 + NADH + H+ (R10221, EC 1.1.1.343). Catalysed by 6-phosphogluconate dehydrogenase: gnd.

## Further reactions
D-Ribulose 5-phosphate <=> D-Ribose 5-phosphate. D-Ribose 5-phosphate <=> D-Ribulose 5-phosphate (R01056, EC 5.3.1.6). Catalysed by ribose 5-phosphate isomerase A: rpiA (B4589_010705).
D-Fructose 1,6-bisphosphate <=> D-Glyceraldehyde 3-phosphate. D-Fructose 1,6-bisphosphate <=> Glycerone phosphate + D-Glyceraldehyde 3-phosphate (R01068, EC 4.1.2.13). Catalysed by fructose-bisphosphate aldolase, class I: B4589_012690; fructose-bisphosphate aldolase / 2-amino-3,7-dideoxy-D-threo-hept-6-ulosonate synthase: B4589_008625.
D-Ribose 5-phosphate <=> 5-Phospho-alpha-D-ribose 1-diphosphate. ATP + D-Ribose 5-phosphate <=> AMP + 5-Phospho-alpha-D-ribose 1-diphosphate (R01049, EC 2.7.6.1). Catalysed by ribose-phosphate pyrophosphokinase: prs (B4589_008400).
D-Fructose 1,6-bisphosphate => D-Fructose 6-phosphate. D-Fructose 1,6-bisphosphate + H2O <=> D-Fructose 6-phosphate + Orthophosphate (R00762, EC 3.1.3.11). Catalysed by fructose-1,6-bisphosphatase I: B4589_012695.
D-Glycerate => 2-Phospho-D-glycerate. D-Glycerate + ATP <=> 2-Phospho-D-glycerate + ADP (R08572, EC 2.7.1.165). Catalysed by glycerate 2-kinase: B4589_003900.
alpha-D-Ribose 1-phosphate <=> D-Ribose 5-phosphate (R01057, EC 5.4.2.2). Catalysed by phosphomannomutase / phosphoglucomutase: glmM (B4589_009950).
2-Deoxy-D-ribose 5-phosphate <=> D-Glyceraldehyde 3-phosphate. 2-Deoxy-D-ribose 5-phosphate <=> D-Glyceraldehyde 3-phosphate + Acetaldehyde (R01066, EC 4.1.2.4). Catalysed by deoxyribose-phosphate aldolase: deoC (B4589_007195).

## Other genes on the map
B4589_014175: alcohol dehydrogenase catalytic domain-containing protein [K22969; EC 1.1.1.47]

## Modules complete in this genome
PRPP biosynthesis, ribose-5P => PRPP (M00005)
